Organism: Drosophila melanogaster

Inferred computationally, by protein orthology, from the curated human pathway; names of forms and residue numbers follow that pathway's proteins.

Steps (the source gives no order):

(1) SGTA binds mislocalized membrane protein
SGTA dimer + Mislocalized membrane protein -> Mislocalized membrane protein:SGTA dimer
Takes place in: cytosol
Where:
  SGTA dimer = complex of 2 Sgt
  Mislocalized membrane protein = any of Appl(668-770), Homologues of VAMP2
  Homologues of VAMP2 = any of Syb(2-116), nSyb(2-116)
  Mislocalized membrane protein:SGTA dimer = complex of SGTA dimer, Mislocalized membrane protein
Evidence (PubMed): 25179605, 28104892, 23533635, 23246001, 23129660

(2) SGTA binds Tail-anchored protein
SGTA dimer + Tail-anchored proteins -> Tail-anchored protein:SGTA dimer
Takes place in: cytosol
Where:
  Tail-anchored proteins = any of Aldh-III(1-485), CYB5A-1 (Cyt-b5), Sec61beta, Sec61gamma, SERP1 (CG32276), Syx1A(1-288), Syx5, UBE2J2 (CG5823), Homologues of VAMP2, Vap33(2-249)
  Tail-anchored protein:SGTA dimer = complex of SGTA dimer, Tail-anchored proteins
Evidence (PubMed): 25179605, 15708368, 28104892, 21466504, 23129660

Genes (13): Aldh-III, Appl, CG32276, CG5823, Cyt-b5, Sec61beta, Sec61gamma, Sgt, Syb, Syx1A, Syx5, Vap33, nSyb

These steps make up the pathway: Insertion of tail-anchored proteins into the endoplasmic reticulum membrane
Reactome R-DME-9609523; GO: protein insertion into ER membrane (GO:0045048)

Parent pathway: Protein localization

Evidence (PubMed): 27193484, 28992441, 27905431, 21444755, 27458190, 25713138, 25043001, 21466504, 20646998, 16777091, 24392163, 25535373, 25179605, 23142665, 23533635, 23417671, 21636303, 29021347, 23129660, 20676083, 27284044, 24981174, 28104892, 29689233, 23246001